Organism: Manihot esculenta
Source: CassavaCyc enzyme list, placed on PMN pathways by enzyme name (computationally predicted pathway/genome database)

Reactions in order:
1. oxaloacetate + L-glutamate <=> L-aspartate + 2-oxoglutarate (EC 2.6.1.1)
   enzyme: aspartate transaminase, encoded by Manes.03G022400, Manes.03G061000, Manes.03G061100, Manes.16G126700, Manes.12G138300, Manes.08G172500, Manes.01G130700, Manes.06G138700, Manes.14G032500
2. L-aspartate + ATP => L-aspartyl-4-phosphate + ADP (EC 2.7.2.4)
   enzyme: aspartate kinase, encoded by Manes.02G201600, Manes.11G077200, Manes.12G153700, Manes.18G116401
3. L-aspartyl-4-phosphate + NADPH + H+ <=> L-aspartate 4-semialdehyde + phosphate + NADP+ (EC 1.2.1.11)
   enzyme: aspartate-semialdehyde dehydrogenase, encoded by Manes.15G135500
4. L-aspartate 4-semialdehyde + NAD(P)H + H+ => L-homoserine + NAD(P)+ (EC 1.1.1.3)
   enzyme: homoserine dehydrogenase, encoded by Manes.02G201600, Manes.12G153700, Manes.04G055488, Manes.18G116401
5. L-homoserine + ATP => H+ + O-phospho-L-homoserine + ADP (EC 2.7.1.39)
   enzyme: homoserine kinase, encoded by Manes.01G017200
6. O-phospho-L-homoserine + H2O => phosphate + L-threonine (EC 4.2.3.1)
   enzyme: threonine synthase, encoded by Manes.11G022700, Manes.16G098600

Genes (18): Manes.03G022400, Manes.03G061000, Manes.03G061100, Manes.16G126700, Manes.12G138300, Manes.08G172500, Manes.01G130700, Manes.06G138700, Manes.14G032500, Manes.02G201600, Manes.11G077200, Manes.12G153700, Manes.18G116401, Manes.15G135500, Manes.04G055488, Manes.01G017200, Manes.11G022700, Manes.16G098600

The pathway described above is: superpathway of L-threonine biosynthesis

Identifier: THRESYN-PWY
Pathway class: L-threonine Biosynthesis
Sub-pathways: L-aspartate biosynthesis; L-threonine biosynthesis; L-homoserine biosynthesis
Evidence in the reference record: computational

Summary (from the reference record of this pathway):
In AraCyc: The gene(s) encoding for the enzymes involved in threonine biosynthesis in Arabidopsis thaliana and other plants have been cloned followed by subsequent enzyme purification and identification of their functions [PMID 009501134] [PMID 9636674] [PMID 10429206]. The computational assignments of enzymes and genes to the pathway remain to be validated. In the meantime, more information on curated enzymes from other species can be obtained by clicking on the unification link for this pathway in MetaCyc (see below).
